One subsystem of Gut microbiome atlas model msp_0605, a genome-scale metabolic model of unclassified Oscillospiraceae (metagenomic species pangenome msp_0605): 9 reactions.
The model file names no subsystems; reactions are grouped by the subsystem or pathway that their identifiers have in BiGG, VMH, KEGG or MetaCyc, so a group may be only a fragment of its pathway.

- ATP + Toxopyrimidine → ADP + 4-Amino-5-phosphomethyl-2-methylpyrimidine in the cytosol. ATP:4-amino-5-hydroxymethyl-2-methylpyrimidine 5-phosphotransferase (EC 2.7.1.49), no gene assigned.
- ATP + 4-Amino-5-phosphomethyl-2-methylpyrimidine ⇌ ADP + 4-Amino-2-methyl-5-diphosphomethylpyrimidine in the cytosol. ATP:4-amino-2-methyl-5-phosphomethylpyrimidine phosphotransferase (EC 2.7.4.7), no gene assigned.
- H+ + 4-Methyl-5--2-phosphoethyl-thiazole + 4-Amino-2-methyl-5-diphosphomethylpyrimidine ⇌ PPi + Thiamine phosphate in the cytosol. 2-Methyl-4-amino-5-hydroxymethylpyrimidine-diphosphate:4-methyl-5- (EC 2.5.1.3), no gene assigned.
- H2O + Thiamine phosphate → Phosphate + H+ + Thiamin in the cytosol. thiamin phosphatase, extracellular (EC 3.1.3.-, 3.1.3.2), no gene assigned.
- ATP + Thiamin → AMP + TPP in the cytosol. ATP:thiamin pyrophosphotransferase (EC 2.7.6.2), no gene assigned.
- H2O + TPP → Phosphate + H+ + Thiamine phosphate in the cytosol. Thiamin diphosphate phosphohydrolase (EC 3.6.1.15), no gene assigned.
- ATP + TPP ⇌ ADP + Thiamin triphosphate in the cytosol. ATP:thiamin pyrophosphotransferase (EC 2.7.4.15, 2.7.6.2), no gene assigned.
- Pyruvate + H+ + Glyceraldehyde3-phosphate → CO2 + 1-deoxy-D-xylulose5-phosphate in the cytosol. 1-Deoxy-D-xylulose-5-phosphate pyruvate-lyase (carboxylating) (EC 2.2.1.7), no gene assigned.
- L-Cysteine + C15811 ⇌ L-Alanine + C15812 in the cytosol. L-cysteine:[ThiI] sulfurtransferase (EC 2.8.1.7), no gene assigned.

Subsystem: Thiamine metabolism